Membrane Lipid Metabolism in Arcobacter lekithochrous LFT 1 7
Subsystem of EMBL GEMs Arcobacter lekithochrous LFT 1 7, a genome-scale metabolic model of Arcobacter lekithochrous LFT 1 7. It holds 54 reactions and 17 genes.
The model file names no subsystems; reactions are grouped by the subsystem or pathway that their identifiers have in BiGG, VMH, KEGG or MetaCyc, so a group may be only a fragment of its pathway.

1. Acyl-CoA dehydrogenase (butanoyl-CoA) (ACOAD1f), EC 1.3.99.3
   Butanoyl-CoA + FAD <-> Crotonoyl-CoA + FADH2  (cytosol)
   Genes: WP_071625817.1 or WP_071626596.1

2. 3-hydroxyacyl-CoA dehydratase (3-hydroxybutanoyl-CoA) (ECOAH1), EC 4.2.1.55
   (S)-3-Hydroxybutanoyl-CoA <-> Crotonoyl-CoA + H2O  (cytosol)
   Genes: WP_071625816.1

3. Acyl-CoA dehydrogenase (hexanoyl-CoA) (ACOAD2f), EC 1.3.99.3
   FAD + Hexanoyl-CoA (n-C6:0CoA) <-> FADH2 + Trans-Hex-2-enoyl-CoA  (cytosol)
   Genes: WP_071625817.1 or WP_071626596.1

4. 3-hydroxyacyl-CoA dehydratase (3-hydroxyhexanoyl-CoA) (ECOAH2), EC 4.2.1.74
   (S)-3-Hydroxyhexanoyl-CoA <-> H2O + Trans-Hex-2-enoyl-CoA  (cytosol)
   Genes: WP_071625816.1

5. Acyl-CoA dehydrogenase (octanoyl-CoA) (ACOAD3f), EC 1.3.99.3
   FAD + Octanoyl-CoA (n-C8:0CoA) <-> FADH2 + Trans-Oct-2-enoyl-CoA  (cytosol)
   Genes: WP_071625817.1 or WP_071626596.1

6. 3-hydroxyacyl-CoA dehydratase (3-hydroxyoctanoyl-CoA) (ECOAH3), EC 4.2.1.74
   (S)-3-Hydroxyoctanoyl-CoA <-> H2O + Trans-Oct-2-enoyl-CoA  (cytosol)
   Genes: WP_071625816.1

7. Acyl-CoA dehydrogenase (dodecanoyl-CoA) (ACOAD5f), EC 1.3.99.3
   Dodecanoyl-CoA (n-C12:0CoA) + FAD -> Trans-Dodec-2-enoyl-CoA + FADH2  (cytosol)
   Genes: WP_071625817.1 or WP_071626596.1

8. 3-hydroxyacyl-CoA dehydratase (3-hydroxydodecanoyl-CoA) (ECOAH5), EC 4.2.1.74
   (S)-3-Hydroxydodecanoyl-CoA <-> Trans-Dodec-2-enoyl-CoA + H2O  (cytosol)
   Genes: WP_071625816.1

9. Acyl-CoA dehydrogenase (tetradecanoyl-CoA) (ACOAD6f), EC 1.3.99.3
   FAD + Tetradecanoyl-CoA (n-C14:0CoA) <-> FADH2 + Trans-Tetradec-2-enoyl-CoA  (cytosol)
   Genes: WP_071625817.1 or WP_071626596.1

10. 3-cis-2-trans-enoyl-CoA isomerase (CTECOAI6), EC 5.3.3.8
   Tetradecenoyl-CoA (n-C14:1CoA) <-> Trans-Tetradec-2-enoyl-CoA  (cytosol)
   Genes: WP_071625873.1

11. 3-hydroxyacyl-CoA dehydratase (3-hydroxytetradecanoyl-CoA) (ECOAH6), EC 4.2.1.74
   (S)-3-Hydroxytetradecanoyl-CoA <-> H2O + Trans-Tetradec-2-enoyl-CoA  (cytosol)
   Genes: WP_071625816.1

12. Acyl-CoA dehydrogenase (octadecanoyl-CoA) (ACOAD8f)
   FAD + Stearoyl-CoA (n-C18:0CoA) <-> FADH2 + Trans-Octadec-2-enoyl-CoA  (cytosol)
   Genes: WP_071625817.1 or WP_071626596.1

13. 3-cis-2-trans-enoyl-CoA isomerase (CTECOAI8), EC 5.3.3.8
   Octadecenoyl-CoA (n-C18:1CoA) <-> Trans-Octadec-2-enoyl-CoA  (cytosol)
   Genes: WP_071625873.1

14. 3-hydroxyacyl-CoA dehydratase (3-hydroxyoctadecanoyl-CoA) (ECOAH8), EC 4.2.1.134
   (S)-3-Hydroxyoctadecanoyl-CoA <-> H2O + Trans-Octadec-2-enoyl-CoA  (cytosol)
   Genes: WP_071625816.1

15. 3-cis-2-trans-enoyl-CoA isomerase (CTECOAI7), EC 5.3.3.8
   Hexadecenoyl-CoA (n-C16:1CoA) <-> Trans-Hexadec-2-enoyl-CoA  (cytosol)
   Genes: WP_071625873.1

16. Acyl-CoA dehydrogenase (hexadecanoyl-CoA) (ACOAD7f), EC 1.3.99.3
   FAD + Palmitoyl-CoA (n-C16:0CoA) <-> FADH2 + Trans-Hexadec-2-enoyl-CoA  (cytosol)
   Genes: WP_071625817.1 or WP_071626596.1

17. 3-hydroxyacyl-CoA dehydratase (3-hydroxyhexadecanoyl-CoA) (ECOAH7), EC 4.2.1.74
   (S)-3-Hydroxyhexadecanoyl-CoA <-> H2O + Trans-Hexadec-2-enoyl-CoA  (cytosol)
   Genes: WP_071625816.1

18. Acetyl-CoA C-acetyltransferase (ACACT1r), EC 2.3.1.9
   2 Acetyl-CoA <-> Acetoacetyl-CoA + CoA  (cytosol)
   Genes: WP_071625815.1 or WP_071626606.1

19. 3-hydroxyacyl-CoA dehydrogenase (acetoacetyl-CoA) (HACD1), EC 1.1.1.35
   Acetoacetyl-CoA + H+ + NADH <-> (S)-3-Hydroxybutanoyl-CoA + NAD+  (cytosol)
   Genes: WP_071625816.1 or WP_071626601.1

20. 3-hydroxyacyl-CoA dehydrogenase (acetoacetyl-CoA) (HACD1i), EC 1.1.1.35
   (S)-3-Hydroxybutanoyl-CoA + NAD+ -> Acetoacetyl-CoA + H+ + NADH  (cytosol)
   Genes: WP_071625816.1 or WP_071625873.1

21. 3-ketoacyl-CoA thiolase (KAT1), EC 2.3.1.9
   Acetoacetyl-CoA + CoA -> 2 Acetyl-CoA  (cytosol)
   Genes: WP_071625815.1

22. Acetyl-CoA C-acyltransferase (butanoyl-CoA) (r) (ACACT2r), EC 2.3.1.9
   Acetyl-CoA + Butanoyl-CoA <-> 3-Oxohexanoyl-CoA + CoA  (cytosol)
   Genes: WP_071625815.1 or WP_071626606.1

23. 3-hydroxyacyl-CoA dehydrogenase (3-oxohexanoyl-CoA) (HACD2), EC 1.1.1.35
   3-Oxohexanoyl-CoA + H+ + NADH <-> (S)-3-Hydroxyhexanoyl-CoA + NAD+  (cytosol)
   Genes: WP_071625816.1 or WP_071626601.1

24. 3-hydroxyacyl-CoA dehydrogenase (3-oxohexanoyl-CoA) (HACD2i), EC 1.1.1.35
   (S)-3-Hydroxyhexanoyl-CoA + NAD+ -> 3-Oxohexanoyl-CoA + H+ + NADH  (cytosol)
   Genes: WP_071625816.1 or WP_071625873.1

25. Acetyl-CoA C-acyltransferase (hexanoyl-CoA) (r) (ACACT3r), EC 2.3.1.9
   Acetyl-CoA + Hexanoyl-CoA (n-C6:0CoA) <-> 3-Oxooctanoyl-CoA + CoA  (cytosol)
   Genes: WP_071625815.1 or WP_071626606.1

26. 3-hydroxyacyl-CoA dehydrogenase (3-oxooctanoyl-CoA) (HACD3), EC 1.1.1.35
   3-Oxooctanoyl-CoA + H+ + NADH <-> (S)-3-Hydroxyoctanoyl-CoA + NAD+  (cytosol)
   Genes: WP_071625816.1 or WP_071626601.1

27. 3-hydroxyacyl-CoA dehydrogenase (3-oxooctanoyl-CoA) (HACD3i), EC 1.1.1.35
   (S)-3-Hydroxyoctanoyl-CoA + NAD+ -> 3-Oxooctanoyl-CoA + H+ + NADH  (cytosol)
   Genes: WP_071625816.1 or WP_071625873.1

28. Acetyl-CoA C-acyltransferase (octanoyl-CoA) (r) (ACACT4r), EC 2.3.1.9
   Acetyl-CoA + Octanoyl-CoA (n-C8:0CoA) <-> 3-Oxodecanoyl-CoA + CoA  (cytosol)
   Genes: WP_071625815.1 or WP_071626606.1

29. 3-hydroxyacyl-CoA dehydrogenase (3-oxodecanoyl-CoA) (HACD4), EC 1.1.1.35
   3-Oxodecanoyl-CoA + H+ + NADH <-> (S)-3-Hydroxydecanoyl-CoA + NAD+  (cytosol)
   Genes: WP_071625816.1 or WP_071626601.1

30. 3-hydroxyacyl-CoA dehydratase (3-hydroxydecanoyl-CoA) (ECOAH4), EC 4.2.1.74
   (S)-3-Hydroxydecanoyl-CoA <-> Trans-Dec-2-enoyl-CoA + H2O  (cytosol)
   Genes: WP_071625816.1

31. Acyl-CoA dehydrogenase (decanoyl-CoA) (ACOAD4f), EC 1.3.99.3
   Decanoyl-CoA (n-C10:0CoA) + FAD <-> Trans-Dec-2-enoyl-CoA + FADH2  (cytosol)
   Genes: WP_071625817.1 or WP_071626596.1

32. 3-hydroxyacyl-CoA dehydrogenase (3-oxodecanoyl-CoA) (HACD4i), EC 1.1.1.35
   (S)-3-Hydroxydecanoyl-CoA + NAD+ -> 3-Oxodecanoyl-CoA + H+ + NADH  (cytosol)
   Genes: WP_071625816.1 or WP_071625873.1

33. Acetyl-CoA C-acyltransferase (dodecanoyl-CoA) (r) (ACACT6r), EC 2.3.1.9
   Acetyl-CoA + Dodecanoyl-CoA (n-C12:0CoA) <-> 3-Oxotetradecanoyl-CoA + CoA  (cytosol)
   Genes: WP_071625815.1 or WP_071626606.1

34. 3-hydroxyacyl-CoA dehydrogenase (3-oxotetradecanoyl-CoA) (HACD6), EC 1.1.1.35
   3-Oxotetradecanoyl-CoA + H+ + NADH <-> (S)-3-Hydroxytetradecanoyl-CoA + NAD+  (cytosol)
   Genes: WP_071625816.1 or WP_071626601.1

35. 3-hydroxyacyl-CoA dehydrogenase (3-oxotetradecanoyl-CoA) (HACD6i), EC 1.1.1.35
   (S)-3-Hydroxytetradecanoyl-CoA + NAD+ -> 3-Oxotetradecanoyl-CoA + H+ + NADH  (cytosol)
   Genes: WP_071625816.1 or WP_071625873.1

36. Acetyl-CoA C-acyltransferase (tetradecanoyl-CoA) (r) (ACACT7r), EC 2.3.1.9
   Acetyl-CoA + Tetradecanoyl-CoA (n-C14:0CoA) <-> 3-Oxohexadecanoyl-CoA + CoA  (cytosol)
   Genes: WP_071625815.1 or WP_071626606.1

37. 3-hydroxyacyl-CoA dehydrogenase (3-oxohexadecanoyl-CoA) (HACD7), EC 1.1.1.35
   3-Oxohexadecanoyl-CoA + H+ + NADH <-> (S)-3-Hydroxyhexadecanoyl-CoA + NAD+  (cytosol)
   Genes: WP_071625816.1 or WP_071626601.1

38. 3-hydroxyacyl-CoA dehydrogenase (3-oxohexadecanoyl-CoA) (HACD7i), EC 1.1.1.35
   (S)-3-Hydroxyhexadecanoyl-CoA + NAD+ -> 3-Oxohexadecanoyl-CoA + H+ + NADH  (cytosol)
   Genes: WP_071625816.1 or WP_071625873.1

39. Acetyl-CoA acyltransferase (hexadecanoyl-CoA), (r) (ACACT8r)
   3-Oxooctadecanoyl-CoA + CoA <-> Acetyl-CoA + Palmitoyl-CoA (n-C16:0CoA)  (cytosol)
   Genes: WP_071625815.1 or WP_071626606.1

40. Acetyl-CoA carboxylase (ACCOAC), EC 6.4.1.2
   Acetyl-CoA + ATP + Bicarbonate -> ADP + H+ + Malonyl-CoA + Phosphate  (cytosol)

41. Malonyl-CoA-ACP transacylase (MCOATA), EC 2.3.1.86
   Acyl carrier protein + Malonyl-CoA <-> CoA + Malonyl-[acyl-carrier protein]  (cytosol)
   Genes: WP_071627100.1

42. Fatty acid biosynthesis (n-C14:0) (C140SN)
   Acetoacetyl-ACP + 17 H+ + 5 Malonyl-[acyl-carrier protein] + 12 NADPH -> 5 Acyl carrier protein + 5 CO2 + 6 H2O + Myristoyl-ACP (n-C14:0ACP) + 12 NADP+  (cytosol)
   Genes: WP_071626440.1 and WP_071626442.1 and WP_071627912.1 and WP_071628005.1

43. Acetyl-CoA ACP transacylase (ACOATA), EC 2.3.1.86
   Acyl carrier protein + Acetyl-CoA <-> Acetyl-ACP + CoA  (cytosol)
   Genes: WP_071626795.1 or WP_071627569.1 or (WP_071626441.1 and WP_071626777.1)

44. Beta-ketoacyl-ACP synthase (KAS14), EC 2.3.1.86
   Acetyl-ACP + H+ + Malonyl-[acyl-carrier protein] -> Acyl carrier protein + Acetoacetyl-ACP + CO2  (cytosol)
   Genes: WP_071626442.1 or WP_071626795.1

45. Fatty acid biosynthesis (n-C16:0) (C160SN)
   Acetoacetyl-ACP + 20 H+ + 6 Malonyl-[acyl-carrier protein] + 14 NADPH -> 6 Acyl carrier protein + 6 CO2 + 7 H2O + 14 NADP+ + Palmitoyl-ACP (n-C16:0ACP)  (cytosol)
   Genes: WP_071626440.1 and WP_071626442.1 and WP_071627912.1 and WP_071628005.1

46. Fatty acid biosynthesis (n-C18:1) (C181SN)
   Acetoacetyl-ACP + 22 H+ + 7 Malonyl-[acyl-carrier protein] + 15 NADPH -> 7 Acyl carrier protein + 7 CO2 + 8 H2O + 15 NADP+ + Cis-octadec-11-enoyl-[acyl-carrier protein] (n-C18:1)  (cytosol)
   Genes: WP_071626440.1 and WP_071626442.1 and WP_071627912.1 and WP_071628005.1

47. Beta-ketoacyl-ACP synthase (2) (KAS15), EC 2.3.1.180
   Acetyl-CoA + H+ + Malonyl-[acyl-carrier protein] -> Acetoacetyl-ACP + CO2 + CoA  (cytosol)
   Genes: WP_071626777.1 or WP_071626795.1 or WP_071627569.1

48. 3-hydroxy-myristoyl-ACP synthesis (KAS16)
   Dodecanoyl-ACP (n-C12:0ACP) + 2 H+ + Malonyl-[acyl-carrier protein] + NADPH -> (R)-3-Hydroxytetradecanoyl-[acyl-carrier protein] + Acyl carrier protein + CO2 + NADP+  (cytosol)
   Genes: WP_071626795.1 and WP_071627403.1

49. Malonyl-ACP decarboxylase (MACPD), EC 4.1.1.87
   H+ + Malonyl-[acyl-carrier protein] -> Acetyl-ACP + CO2  (cytosol)
   Genes: WP_071626795.1

50. Acetyl-CoA C-acyltransferase (decanoyl-CoA) (r) (ACACT5r), EC 2.3.1.9
   3-Oxododecanoyl-CoA + CoA -> Acetyl-CoA + Decanoyl-CoA (n-C10:0CoA)  (cytosol)
   Genes: WP_071625815.1 or WP_071626606.1

51. 3-hydroxyacyl-CoA dehydrogenase (3-oxododecanoyl-CoA) (HACD5), EC 1.1.1.35
   3-Oxododecanoyl-CoA + H+ + NADH <-> (S)-3-Hydroxydodecanoyl-CoA + NAD+  (cytosol)
   Genes: WP_071625816.1 or WP_071626601.1

52. 3-hydroxyacyl-CoA dehydrogenase (3-oxododecanoyl-CoA) (HACD5i), EC 1.1.1.35
   (S)-3-Hydroxydodecanoyl-CoA + NAD+ -> 3-Oxododecanoyl-CoA + H+ + NADH  (cytosol)
   Genes: WP_071625816.1 or WP_071625873.1

53. 3-hydroxyacyl-CoA dehydrogenase (3-oxooctadecanoyl-CoA), peroxisomal (HACD8), EC 1.1.1.35
   3-Oxooctadecanoyl-CoA + H+ + NADH <-> (S)-3-Hydroxyoctadecanoyl-CoA + NAD+  (cytosol)
   Genes: WP_071625816.1 or WP_071626601.1

54. 3-hydroxyacyl-CoA dehydrogenase (3-oxooctadecanoyl-CoA) (HACD8i), EC 1.1.1.35
   (S)-3-Hydroxyoctadecanoyl-CoA + NAD+ -> 3-Oxooctadecanoyl-CoA + H+ + NADH  (cytosol)
   Genes: WP_071625816.1 or WP_071625873.1